Protein processing in endoplasmic reticulum - Owariibacterium komagatae
KEGG pathway oko04141
Organism: Owariibacterium komagatae (Prokaryotes > Bacteria > Clostridia > Owariibacterium)
The steps and any description are KEGG's general ones. This genome's genes are matched to them by orthology.
Only part of this genome's gene assignments is listed here.
Class: Genetic Information Processing > Folding, sorting and degradation

The endoplasmic reticulum (ER) is a subcellular organelle where proteins are folded with the help of lumenal chaperones. Newly synthesized peptides enter the ER via the sec61 pore and are glycosylated. Correctly folded proteins are packaged into transport vesicles that shuttle them to the Golgi complex. Misfolded proteins are retained within the ER lumen in complex with molecular chaperones. Proteins that are terminally misfolded bind to BiP and are directed toward degradation through the proteasome in a process called ER-associated degradation (ERAD). Accumulation of misfolded proteins in the ER causes ER stress and activates a signaling pathway called the unfolded protein response (UPR). In certain severe situations, however, the protective mechanisms activated by the UPR are not sufficient to restore normal ER function and cells die by apoptosis.

## Genes
  htpG (Ruko_33870): molecular chaperone HtpG [K04079]
  Ruko_22850: Hsp20/alpha crystallin family protein [K13993]
